# Phenylalanine, tyrosine and tryptophan biosynthesis - Klebsiella terrigena
KEGG pathway rtg00400
Organism: Klebsiella terrigena (Prokaryotes > Bacteria > Enterobacteria > Klebsiella)
Genes are placed on KEGG's reference pathway by orthology. The organism may not use every step.
Class: Metabolism > Amino acid metabolism

Shikimate pathway, phosphoenolpyruvate + erythrose-4P => chorismate (module M00022, complete in this genome):
(1) Phosphoenolpyruvate + D-Erythrose 4-phosphate => 2-Dehydro-3-deoxy-D-arabino-heptonate 7-phosphate. Phosphoenolpyruvate + D-Erythrose 4-phosphate + H2O <=> 2-Dehydro-3-deoxy-D-arabino-heptonate 7-phosphate + Orthophosphate (R01826, EC 2.5.1.54). Catalysed by 3-deoxy-7-phosphoheptulonate synthase: aroF (NCTC13098_01667), aroG_1 (NCTC13098_03074), aroG_2 (NCTC13098_05261).
(2) 2-Dehydro-3-deoxy-D-arabino-heptonate 7-phosphate => 3-Dehydroquinate. 2-Dehydro-3-deoxy-D-arabino-heptonate 7-phosphate <=> 3-Dehydroquinate + Orthophosphate (R03083, EC 4.2.3.4). Catalysed by 3-dehydroquinate synthase: aroB (NCTC13098_00456).
(3) 3-Dehydroquinate <=> 3-Dehydroshikimate. 3-Dehydroquinate <=> 3-Dehydroshikimate + H2O (R03084, EC 4.2.1.10). Catalysed by 3-dehydroquinate dehydratase I: aroD (NCTC13098_06227); 3-dehydroquinate dehydratase II: aroQ (NCTC13098_00606).
(4) 3-Dehydroshikimate <=> Shikimate. Shikimate + NADP+ <=> 3-Dehydroshikimate + NADPH + H+ (R02413, EC 1.1.1.25). Catalysed by shikimate dehydrogenase: aroE_1 (NCTC13098_00541), NCTC13098_06898.
(5) Shikimate => Shikimate 3-phosphate. ATP + Shikimate <=> ADP + Shikimate 3-phosphate (R02412, EC 2.7.1.71). Catalysed by shikimate kinase: aroK (NCTC13098_00455), aroL (NCTC13098_05865).
(6) Shikimate 3-phosphate <=> 5-O-(1-Carboxyvinyl)-3-phosphoshikimate. Phosphoenolpyruvate + Shikimate 3-phosphate <=> Orthophosphate + 5-O-(1-Carboxyvinyl)-3-phosphoshikimate (R03460, EC 2.5.1.19). Catalysed by 3-phosphoshikimate 1-carboxyvinyltransferase: aroA (NCTC13098_05040).
(7) 5-O-(1-Carboxyvinyl)-3-phosphoshikimate => Chorismate. 5-O-(1-Carboxyvinyl)-3-phosphoshikimate <=> Chorismate + Orthophosphate (R01714, EC 4.2.3.5). Catalysed by chorismate synthase: aroC_1 (NCTC13098_01919).

Tryptophan biosynthesis, chorismate => tryptophan (module M00023, complete in this genome):
(1) Chorismate => Anthranilate. Chorismate + Ammonia <=> Anthranilate + Pyruvate + H2O (R00985, EC 4.1.3.27). Catalysed by anthranilate synthase component I: trpE (NCTC13098_04164); anthranilate synthase/phosphoribosyltransferase: trpD_1 (NCTC13098_04165). Alternatively: Chorismate + L-Glutamine <=> Anthranilate + Pyruvate + L-Glutamate (R00986, EC 4.1.3.27). Catalysed by anthranilate synthase component I: trpE; anthranilate synthase/phosphoribosyltransferase: trpD_1.
(2) Anthranilate <=> N-(5-Phospho-D-ribosyl)anthranilate. N-(5-Phospho-D-ribosyl)anthranilate + Diphosphate <=> Anthranilate + 5-Phospho-alpha-D-ribose 1-diphosphate (R01073, EC 2.4.2.18). Catalysed by anthranilate synthase/phosphoribosyltransferase: trpD_1.
(3) N-(5-Phospho-D-ribosyl)anthranilate <=> 1-(2-Carboxyphenylamino)-1-deoxy-D-ribulose 5-phosphate (R03509, EC 5.3.1.24). Catalysed by indole-3-glycerol phosphate synthase / phosphoribosylanthranilate isomerase: trpC (NCTC13098_04167).
(4) 1-(2-Carboxyphenylamino)-1-deoxy-D-ribulose 5-phosphate <=> Indoleglycerol phosphate. 1-(2-Carboxyphenylamino)-1-deoxy-D-ribulose 5-phosphate <=> Indoleglycerol phosphate + CO2 + H2O (R03508, EC 4.1.1.48). Catalysed by indole-3-glycerol phosphate synthase / phosphoribosylanthranilate isomerase: trpC.
(5) Indoleglycerol phosphate <=> L-Tryptophan. L-Serine + Indoleglycerol phosphate <=> L-Tryptophan + D-Glyceraldehyde 3-phosphate + H2O (R02722, EC 4.2.1.20). Catalysed by tryptophan synthase alpha chain: trpA (NCTC13098_04169); tryptophan synthase beta chain: trpB (NCTC13098_04168).

Phenylalanine biosynthesis, chorismate => phenylpyruvate => phenylalanine (module M00024, complete in this genome):
(1) Chorismate <=> Prephenate (R01715, EC 5.4.99.5). Catalysed by chorismate mutase / prephenate dehydratase: pheA (NCTC13098_01671); chorismate mutase / prephenate dehydrogenase: tyrA_1 (NCTC13098_01668).
(2) Prephenate => Phenylpyruvate. Prephenate <=> Phenylpyruvate + H2O + CO2 (R01373, EC 4.2.1.51, 4.2.1.91). Catalysed by cyclohexadienyl dehydratase: pheC (NCTC13098_01601); chorismate mutase / prephenate dehydratase: pheA.
(3) Phenylpyruvate <=> L-Phenylalanine. L-Phenylalanine + 2-Oxoglutarate <=> Phenylpyruvate + L-Glutamate (R00694, EC 2.6.1.1, 2.6.1.57, 2.6.1.9). Catalysed by aspartate aminotransferase: NCTC13098_04882; aspartate aminotransferase: aspC_2 (NCTC13098_05020); histidinol-phosphate aminotransferase: hisC (NCTC13098_02356); aromatic-amino-acid transaminase: tyrB (NCTC13098_06844).

Tyrosine biosynthesis, chorismate => HPP => tyrosine (module M00025, complete in this genome):
(1) Chorismate <=> Prephenate. Reaction R01715 (pheA, tyrA_1), as in step 1 of module M00024.
(2) Prephenate <=> 3-(4-Hydroxyphenyl)pyruvate. Prephenate + NAD+ <=> 3-(4-Hydroxyphenyl)pyruvate + CO2 + NADH + H+ (R01728, EC 1.3.1.12). Catalysed by chorismate mutase / prephenate dehydrogenase: tyrA_1.
(3) 3-(4-Hydroxyphenyl)pyruvate <=> L-Tyrosine. L-Tyrosine + 2-Oxoglutarate <=> 3-(4-Hydroxyphenyl)pyruvate + L-Glutamate (R00734, EC 2.6.1.1, 2.6.1.57, 2.6.1.9). Catalysed by aspartate aminotransferase: NCTC13098_04882; aspartate aminotransferase: aspC_2; histidinol-phosphate aminotransferase: hisC; aromatic-amino-acid transaminase: tyrB.

Further reactions:
* Prephenate => L-Arogenate. Oxaloacetate + L-Arogenate <=> L-Aspartate + Prephenate (R01731, EC 2.6.1.57). Catalysed by aromatic-amino-acid transaminase: tyrB.
* L-Arogenate => L-Phenylalanine. L-Arogenate <=> L-Phenylalanine + H2O + CO2 (R00691, EC 4.2.1.51, 4.2.1.91). Catalysed by cyclohexadienyl dehydratase: pheC; chorismate mutase / prephenate dehydratase: pheA.
* 3-Dehydroshikimate => 3,4-Dihydroxybenzoate. 3-Dehydroshikimate <=> 3,4-Dihydroxybenzoate + H2O (R01627, EC 4.2.1.118). Catalysed by 3-dehydroshikimate dehydratase: hpd (NCTC13098_03101).
* Shikimate <=> 3-Dehydroshikimate. Shikimate + PQQ <=> 3-Dehydroshikimate + PQQH2 (R02415, EC 1.1.5.8). Catalysed by quinate dehydrogenase (quinone): quiA_3 (NCTC13098_03956).
* Indoleglycerol phosphate <=> Indole. Indoleglycerol phosphate <=> Indole + D-Glyceraldehyde 3-phosphate (R02340, EC 4.2.1.20). Catalysed by tryptophan synthase alpha chain: trpA; tryptophan synthase beta chain: trpB.
* Indole => L-Tryptophan. L-Serine + Indole <=> L-Tryptophan + H2O (R00674, EC 4.2.1.20). Catalysed by tryptophan synthase alpha chain: trpA; tryptophan synthase beta chain: trpB.
* Quinate <=> 3-Dehydroquinate. Quinate + PQQ <=> PQQH2 + 3-Dehydroquinate (R01873, EC 1.1.5.8). Catalysed by quinate dehydrogenase (quinone): quiA_3.

Modules complete in this genome:
* Shikimate pathway, phosphoenolpyruvate + erythrose-4P => chorismate (M00022)
* Tryptophan biosynthesis, chorismate => tryptophan (M00023)
* Phenylalanine biosynthesis, chorismate => phenylpyruvate => phenylalanine (M00024)
* Tyrosine biosynthesis, chorismate => HPP => tyrosine (M00025)
